Organism: Miscanthus sinensis
Source: MapMan bin assignment (PLAZA 5.0)

Mitochondrial protease complexes (11):
Misin05G170200, Misin05G189100, Misin05G341900, Misin06G169300, Misin06G199300, Misin06G319600, Misin07G383400, Misin12G108000, Misin16G163500, Misin17G165400, Misin17G266200

Plastidial protease complexes (7):
Misin08G222200, Misin19G217200, Misin19G256100, Misin18G276000, MisinT178700, Misin18G102100, Misin19G100700

MapMan bin: Protein homeostasis > proteolysis > metallopeptidase activities > FtsH endopeptidase activities
Identifier: 19.4.5.8
Parent bin: Protein homeostasis > proteolysis > metallopeptidase activities
Child terms with annotated genes: Protein homeostasis > proteolysis > metallopeptidase activities > FtsH endopeptidase activities > FtsH mitochondrial protease complexes (11); Protein homeostasis > proteolysis > metallopeptidase activities > FtsH endopeptidase activities > FtsH plastidial protease complexes (7)
